Tetrahydrofolate biosynthesis in Pseudobacteriovorax antillogorgiicola

Class: Cofactor biosynthesis. Proteins placed by automatic annotation (unreviewed entries).

Sub-pathway: 5,6,7,8-tetrahydrofolate from 7,8-dihydrofolate
Step 1 of 1: dihydrofolate reductase (EC 1.5.1.3). Genes: SAMN06296036_105114 (A0A1Y6BMT9)
  (6S)-5,6,7,8-tetrahydrofolate + NADP(+) = 7,8-dihydrofolate + NADPH + H(+) [RHEA:15009]

Not placed at a step:
Other members. Genes: SAMN06296036_107169 (A0A1Y6BP83), SAMN06296036_107107 (A0A1Y6BQ32)
